# Bradi3g59380 targets

Organism: Brachypodium distachyon
Source: PlantRegMap
Method: promoter motif matches that lie in conserved elements or pass the FunTFBS conservation filter

Targets with a functional binding site (FunTFBS) (5):
Bradi1g45193 Bradi3g12720 Bradi1g35840 Bradi1g18910 Bradi2g22260

Targets with a motif in a conserved element (79):
Bradi1g19010, Bradi1g24630, Bradi1g25057, Bradi1g25370, Bradi1g27735, Bradi1g30130, Bradi1g34834, Bradi1g37175, Bradi1g37176, Bradi1g42340, Bradi1g44015, Bradi1g46410, Bradi1g46415, Bradi1g48278, Bradi1g55620, Bradi1g62691, Bradi1g64110, Bradi1g68070, Bradi1g74490, Bradi1g76820, Bradi2g00460, Bradi2g01050, Bradi2g01100, Bradi2g02822, Bradi2g03730,
Bradi2g04397, Bradi2g04590, Bradi2g06950, Bradi2g13523, Bradi2g18440, Bradi2g21317, Bradi2g22228, Bradi2g22695, Bradi2g23550, Bradi2g26260, Bradi2g40900, Bradi2g45870, Bradi2g47660, Bradi2g50860, Bradi2g54580, Bradi2g54945, Bradi2g55320, Bradi2g61763, Bradi3g03957, Bradi3g15905, Bradi3g19275, Bradi3g19870, Bradi3g21190, Bradi3g27197, Bradi3g27625,
Bradi3g32770, Bradi3g32970, Bradi3g42340, Bradi3g49560, Bradi3g53120, Bradi3g55170, Bradi3g56690, Bradi4g00590, Bradi4g02060, Bradi4g02065, Bradi4g04560, Bradi4g06280, Bradi4g10920, Bradi4g20179, Bradi4g29075, Bradi4g29095, Bradi4g31860, Bradi4g33323, Bradi4g33903, Bradi4g37608, Bradi5g03086, Bradi5g07198, Bradi5g09757, Bradi5g16360, Bradi5g16370,
Bradi5g18640, Bradi5g18647, Bradi5g20597, Bradi5g21780
